Organism: Pseudogulbenkiania subflava DSM 22618. Proteins placed by automatic annotation (unreviewed entries).

Sub-pathway: 5-oxo-4,5-dihydro-2-furylacetate from catechol
Step 1 of 3: catechol 1,2-dioxygenase (EC 1.13.11.1). Genes: SAMN02745746_03158 (A0A1Y6C8A3)
  catechol + O2 = cis,cis-muconate + 2 H(+) [RHEA:23852]

Pathway: beta-ketoadipate pathway (aromatic compound metabolism) in Pseudogulbenkiania subflava DSM 22618.
